Organism: Beta vulgaris
Source: MapMan bin assignment (PLAZA 5.0)

Genes assigned to this bin (3):
- EL10Ac2g03986
- EL10Ac8g18395
- EL10Ac9g21210

MapMan bin: Lipid metabolism > fatty acid biosynthesis > citrate shuttle > cytosolic NADP-dependent malic enzyme
Identifier: 5.1.1.4
Parent bin: Lipid metabolism > fatty acid biosynthesis > citrate shuttle
